Type III secretion system in Ezakiella massiliensis Marseille-P2951T

Genome GCF_900120165.1 (Tissierellia); 2 of 37 orthologous groups present.

- MltE, Lytic murein transglycosylase or regulatory protein (may contain LysM/invasin domain), includes type III secretion system proteins IagB/IpgF/YsaH (COG0741): BQ4440_RS01670 (WP_075573710.1, 216 aa)
- YopM, Type III secretion system effector YopM, contains leucine-rich repeats (COG4886): BQ4440_RS07725 (WP_075574707.1, 1231 aa)
Not found in this genome: FlgN (COG3418), LcrH (COG6021), LcrQ (COG6030), SctA (COG6009), SctB (COG6010), SctD (COG6011), SctE (COG5613), SctF (COG6012), SctG (COG3126), SctI (COG6013), SctJ (COG4669), SctK (COG6014), SctL (COG1317), SctN (COG1157), SctO (COG6015), SctP (COG6016), SctQ (COG1886), SctR (COG4790), SctS (COG4794), SctT (COG4791), SctU (COG4792), SctV (COG4789), SctW (COG6017), SycN (COG6023), TyeA (COG6024), YlqH (COG2257), YopE (COG6025), YopH (COG5599), YopP (COG6026), YopR (COG6028), YopT (COG6029), YscB (COG6020), YscE (COG6019), YscG (COG6018), YscX (COG6022)
